Organism: Marinithermofilum abyssi. Proteins placed by automatic annotation (unreviewed entries).

Member: acyl phosphate:glycerol-3-phosphate acyltransferase (EC 2.3.1.275). Genes: plsY2 (GCM10011571_10700, A0A8J2VGQ1)
  an acyl phosphate + sn-glycerol 3-phosphate = a 1-acyl-sn-glycero-3-phosphate + phosphate [RHEA:34075]
Member: phosphate acyltransferase (EC 2.3.1.274). Genes: plsX (GCM10011571_17880, A0A8J2VHZ3)
  a fatty acyl-[ACP] + phosphate = an acyl phosphate + holo-[ACP] [RHEA:42292]

Pathway: phospholipid metabolism (lipid metabolism) in Marinithermofilum abyssi.
